EMBL GEMs Necropsobacter massiliensis FF6: Glutamate metabolism
Organism: Necropsobacter massiliensis FF6
5 reactions and 4 genes.
The model file names no subsystems; reactions are grouped by the subsystem or pathway that their identifiers have in BiGG, VMH, KEGG or MetaCyc, so a group may be only a fragment of its pathway.

1. Glutaminase (GLUNpp), EC 6.3.5.5
   L-Glutamine + H2O → L-Glutamate + Ammonium  (periplasm)
   Genes: WP_040976412.1

2. Glutamine synthetase (GLNS), EC 6.3.1.2
   ATP + L-Glutamate + Ammonium → ADP + L-Glutamine + H+ + Phosphate  (cytosol)
   Genes: WP_040975812.1

3. Glutaminase (GLUN), EC 6.3.5.5
   L-Glutamine + H2O → L-Glutamate + Ammonium  (cytosol)
   Genes: WP_040976412.1 or WP_040977106.1

4. Glutamate dehydrogenase  NAD (GLUDxi), EC 1.4.1.4
   L-Glutamate + H2O + NAD+ → 2-Oxoglutarate + H+ + NADH + Ammonium  (cytosol)
   Genes: WP_040975422.1

5. Glutamate dehydrogenase (NADP) (GLUDy), EC 1.4.1.4
   L-Glutamate + H2O + NADP+ ⇌ 2-Oxoglutarate + H+ + NADPH + Ammonium  (cytosol)
   Genes: WP_040975422.1

Genes: WP_040975812.1, WP_040975422.1, WP_040976412.1, WP_040977106.1